Carbohydrate metabolism > nucleotide sugar biosynthesis > UDP-L-arabinose biosynthesis
Cucumis sativus L., MapMan bin assignment (PLAZA 5.0)

Identifier: 3.13.7
Parent bin: Carbohydrate metabolism > nucleotide sugar biosynthesis
Child terms with annotated genes: Carbohydrate metabolism > nucleotide sugar biosynthesis > UDP-L-arabinose biosynthesis > UDP-D-xylose 4-epimerase (1); Carbohydrate metabolism > nucleotide sugar biosynthesis > UDP-L-arabinose biosynthesis > salvage biosynthesis (2); Carbohydrate metabolism > nucleotide sugar biosynthesis > UDP-L-arabinose biosynthesis > UDP-L-arabinose mutase (5)

Carbohydrate metabolism > nucleotide sugar biosynthesis > UDP-L-arabinose biosynthesis > UDP-D-xylose 4-epimerase (1):
- CsaV3_1G037730

Carbohydrate metabolism > nucleotide sugar biosynthesis > UDP-L-arabinose biosynthesis > salvage biosynthesis (2):
CsaV3_3G047280 CsaV3_4G009070

Carbohydrate metabolism > nucleotide sugar biosynthesis > UDP-L-arabinose biosynthesis > UDP-L-arabinose mutase (5):
CsaV3_1G003390, CsaV3_1G006170, CsaV3_4G010130, CsaV3_5G032700, CsaV3_6G033720
